Organism: Pantoea vagans. Proteins placed by automatic annotation (unreviewed entries).

Sub-pathway: CTP from cytidine
Step 1 of 3: uridine/cytidine kinase (EC 2.7.1.48). Genes: udk (LK04_06025, A0A0U3UN31)
  cytidine + ATP = CMP + ADP + H(+) [RHEA:24674]
  uridine + ATP = UMP + ADP + H(+) [RHEA:16825]

Pathway: CTP biosynthesis via salvage pathway (pyrimidine metabolism) in Pantoea vagans.
